Fatty acid activation in Alteribacillus iranensis DSM 23995
Subsystem of EMBL GEMs Alteribacillus iranensis DSM 23995, a genome-scale metabolic model of Alteribacillus iranensis DSM 23995. It holds 3 reactions and 1 gene.
The model file names no subsystems; reactions are grouped by the subsystem or pathway that their identifiers have in BiGG, VMH, KEGG or MetaCyc, so a group may be only a fragment of its pathway.

reaction | equation | compartment | EC | gene rule | PMID
Fatty acid  CoA ligase  hexadecanoate | ATP + CoA + Hexadecanoate (n-C16:0) => AMP + Palmitoyl-CoA (n-C16:0CoA) + Diphosphate | cytosol | 6.2.1.3 | WP_091660046.1 | -
Fatty acid  CoA ligase  hexadecenoate | ATP + CoA + Hexadecenoate (n-C16:1) => AMP + Hexadecenoyl-CoA (n-C16:1CoA) + Diphosphate | cytosol | - | WP_091660046.1 | -
Fatty acid  CoA ligase  octadecenoate | ATP + CoA + Octadecenoate (n-C18:1) => AMP + Octadecenoyl-CoA (n-C18:1CoA) + Diphosphate | cytosol | - | WP_091660046.1 | -